MapMan bin: Coenzyme metabolism > molybdenum cofactor biosynthesis > modification
Species: Spirodela polyrhiza
Database: MapMan bin assignment (PLAZA 5.0)
Identifier: 7.1.4
Parent bin: Coenzyme metabolism > molybdenum cofactor biosynthesis
Child terms with annotated genes: Coenzyme metabolism > molybdenum cofactor biosynthesis > modification > molybdopterin sulfurase (ABA3) (1)

Coenzyme metabolism > molybdenum cofactor biosynthesis > modification > molybdopterin sulfurase (ABA3) (1):
Spipo0G0041400
